Protein homeostasis > proteolysis > metallopeptidase activities > aminopeptidase activities > M18-class aspartyl aminopeptidase (DAP)
Trifolium pratense, MapMan bin assignment (PLAZA 5.0)

Identifier: 19.4.5.6.4
Parent bin: Protein homeostasis > proteolysis > metallopeptidase activities > aminopeptidase activities

Genes assigned to this bin (3):
- TPR.G18691
- TPR.G26135
- TPR.G39611
